Pathway: Exopolysaccharide biosynthesis - Methanospirillum purgamenti
KEGG pathway mrtj00543
Organism: Methanospirillum purgamenti (Prokaryotes > Archaea > Methanobacteriota > Methanospirillum)
Genes are placed on KEGG's reference pathway by orthology. The organism may not use every step.
Class: Metabolism > Glycan biosynthesis and metabolism

Genes:
* cysE (KHC33_15470): serine O-acetyltransferase [K00640; EC 2.3.1.30]
* KHC33_15105: hypothetical protein [K13659; EC 2.4.1.264]
